Organism: Sus scrofa

Inferred computationally, by protein orthology, from the curated human pathway; names of forms and residue numbers follow that pathway's proteins.

Steps in order:

1. FLIP(L) and procaspase-8 form heterodimer in FasL/CD95 signaling
FASL:FAS trimer:FADD:CASP8(1-479) [plasma membrane] + CASP8(1-480) [cytosol] → FASL:FAS Receptor Trimer:FADD:pro-Caspase-8:FLIP(L) [plasma membrane]
Where:
  FASL:FAS trimer:FADD:CASP8(1-479) = complex of FASL:FAS Receptor Trimer:FADD, CASP8(1-479)
  FASL:FAS Receptor Trimer:FADD = complex of FASL:FAS Receptor Trimer, 2 FADD
  FASL:FAS Receptor Trimer = complex of 3 FASL:FAS Receptor monomer
  FASL:FAS Receptor monomer = complex of Homologues of FAS, FASLG(1-281)
  Homologues of FAS = any of FAS
  FASL:FAS Receptor Trimer:FADD:pro-Caspase-8:FLIP(L) = complex of FASL:FAS Receptor Trimer:FADD, CASP8(1-479), CASP8(1-480)
Evidence (PubMed): 12215447, 12110583, 11384965, 15209560, 21324892, 11359904, 15289496, 20696707, 11463813, 12861043
Follows, from another pathway: FASL:FAS Receptor Trimer:FADD complex binds pro-Caspase-8
Leads to: step 4

2. FLIP(L) and procaspase-8 form heterodimer in TNF signaling
TRADD:TRAF2:RIPK1:FADD + CASP8(1-479) + CASP8(1-480) → TRADD:TRAF2:RIP1:FADD:procaspase-8:FLIP(L)
Location: cytosol
Inhibited by: K63polyUb-CFLAR(1-480) (CASP8)
Where:
  TRADD:TRAF2:RIPK1:FADD = complex of TRAF2:TRADD:RIPK1, 2 FADD
  TRAF2:TRADD:RIPK1 = complex of RIPK1, 3 TRAF2, 3 TRADD
  TRADD:TRAF2:RIP1:FADD:procaspase-8:FLIP(L) = complex of TRADD:TRAF2:RIPK1:FADD, CASP8(1-479), CASP8(1-480)
  K63polyUb-CFLAR(1-480) (CASP8): with ubiquitinylated lysine at 460, ubiquitinylated lysine at 462, ubiquitinylated lysine at 473, ubiquitinylated lysine at 474
Evidence (PubMed): 18838202, 12620240, 12887920, 24577104, 15209560, 20951169, 19416807, 11359904, 27746017, 11463813, 26990987, 18256533, 26494467, 20218968, 12861043, 28462525
Follows, from another pathway: TRADD:TRAF2:RIP1 binds FADD
Leads to: step 4
Leads on, in another pathway, to: Caspase-8 and FLIP(L) processing at TNFR signaling complex

3. FLIP(L) and procaspase-8 form heterodimer in TRAIL signaling
TNFSF10:TNFRSF10A,B:FADD:CASP8(1-479) [plasma membrane] + CASP8(1-480) [cytosol] → TNFSF10:TNFRSF10A,B:FADD:CASP8(1-479):CFLAR [plasma membrane]
Where:
  TNFSF10:TNFRSF10A,B:FADD:CASP8(1-479) = complex of CASP8(1-479), TNFSF10:TNFRSF10A,B:FADD
  TNFSF10:TNFRSF10A,B:FADD = complex of TNFSF10:TNFRSF10A,B Trimer, 2 FADD
  TNFSF10:TNFRSF10A,B Trimer = complex of 3 TNFSF10:TNFRSF10A,B
  TNFSF10:TNFRSF10A,B = complex of DR4,DR5, Ghost homologue of TNFSF10
  DR4,DR5 = any of Homologues of TNFRSF10A, LOC100737977(56-440)
  Homologues of TNFRSF10A = any of LOC100624226(24-468), LOC100737977(24-468)
  TNFSF10:TNFRSF10A,B:FADD:CASP8(1-479):CFLAR = complex of CASP8(1-479), TNFSF10:TNFRSF10A,B:FADD, CASP8(1-480)
Evidence (PubMed): 9880531, 15760909, 12520089, 20951169, 11384965, 15209560, 11359904, 11463813, 12861043
Leads to: step 4

4. Caspase-8 and FLIP(L) processing at DISC
DISC:procaspase-8:FLIP(L) [plasma membrane] → CASP8(377-480) [cytosol] + DISC:p43/p41CASP8:p43 FLIP(L) [plasma membrane]
Catalysed by: active caspase-8 [cytosol], cysteine-type endopeptidase activity (active unit: Caspase-8 dimer) (EC 3.4.22.-)
Where:
  DISC:procaspase-8:FLIP(L) = complex of DISC:procaspase-8, CASP8(1-480)
  DISC:procaspase-8 = complex of CASP8(1-479), DISC
  DISC = any of FASL:FAS Receptor Trimer:FADD, TRADD:TRAF2:RIPK1:FADD
  DISC:p43/p41CASP8:p43 FLIP(L) = complex of CASP8(1-376), DISC, CASP8(1-374)
  active caspase-8 = complex of 2 Caspase-8 dimer
  Caspase-8 dimer = complex of CASP8(217-374), CASP8(385-479)
Evidence (PubMed): 12110583, 19416807, 21235526, 19278658, 15024054, 20696707, 9217161, 10837247

Participating genes (9): CASP8, FADD, FAS, FASLG, LOC100624226, LOC100737977, RIPK1, TRADD, TRAF2

Name of the pathway: Regulation by c-FLIP
Reactome R-SSC-3371378; GO: regulation of extrinsic apoptotic signaling pathway via death domain receptors (GO:1902041)

Part of: Ligand-dependent caspase activation

Evidence (PubMed): 9208847, 9880531, 9228018, 19416807, 21324892, 21235526, 20876774, 20696707, 9217161, 15701649